L-alanine degradation via dehydrogenase pathway in Microbacterium pygmaeum

Class: Amino-acid degradation. Proteins placed by automatic annotation (unreviewed entries).

Sub-pathway: NH(3) and pyruvate from L-alanine
Step 1 of 1: alanine dehydrogenase (EC 1.4.1.1). Genes: SAMN04489810_3008 (A0A1G8C8C9)
  L-alanine + NAD(+) + H2O = pyruvate + NH4(+) + NADH + H(+) [RHEA:18405]
